momilactone A biosynthesis

Organism: Sorghum bicolor
Source: SorghumBicolorCyc table of 20230103 (computationally predicted pathway/genome database)

Identifier: PWY-7477
Pathway class: Terpenoid Phytoalexin Biosynthesis
Linked pathways: (-)-9β-pimara-7,15-diene -> diterpene phytoalexins precursors biosynthesis
Expected taxonomic range: Embryophyta
Expected taxonomic range: Embryophyta
References: PMID 16956633, 12126415, 18071239, 19820317, 19662496, 20921179, 18216259, 20615111, 15341631, 15542489, 17141283, 19635799, 17498837, 18045629, 12226190, 15077625, 12081533, 12809715, 21758010, 21175892, 22215681, 17872948, 21620514, 19232772

Summary (from the reference record of this pathway):
Rice (Oryza sativa) is capable of producing a broad scope of about 15 different types of antimicrobial compounds in response to pathogenic attacks, for instance by the rice blast fungus Magnaporthe oryzae [PMID 16956633, 20615111]. Apart from the flavanone (S)-sakuranetin (see sakuranetin biosynthesis) all other phytoalexins formed in rice are diterpenoids such as momilactones (this pathway), phytocassanes (see phytocassanes biosynthesis, shared reactions), oryzalide (see oryzalide A biosynthesis) and oryzalexine (see oryzalexin D and E biosynthesis, oryzalexin A, B, and C biosynthesis, oryzalexin S). The latter belong to the labdane-related diterpenoids which basic formation is realized by bicyclyzation of geranylgeranyl diphosphate catalyzed by copalyl/labdadienyl diphosphate synthases (CPS) [PMID 15341631, 15542489]. The further cyclization/rearrangement of the resulting 9α-copalyl diphosphate or (-)-ent-copalyl diphosphate are carried out by proteins of the kaurene synthase like (KSL) type (see diterpene phytoalexins precursors biosynthesis) [PMID 17141283] to form the various olefins which give rise to the above mentioned diterpenoid phytoalexin subclasses. In contrast to microbes where gene clusters of co-regulated genes referred to as operons are a common feature in their genetic makeup [PMID 18216259] higher plants are rather known for the disparate distribution of unlinked genes in their genomes [PMID 19662496]. However, the discovery of physically linked groups of genes which are functionally connected and coregulated are an emerging theme in plant metabolism [PMID 20921179]. So far only a few of those gene clusters have been reported such as for the biosynthesis of benzoxazinoids in maize (see DIBOA-glucoside biosynthesis), the triterpenoids avenacins in oat (see avenacin A-1 biosynthesis, avenacin A-2 biosynthesis) and thalianol in Arabidopsis (see thalianol and derivatives biosynthesis) and the various diterpenoid phytoalexin classes in rice (this pathway, oryzalexin D and E biosynthesis, oryzalide A biosynthesis, phytocassanes biosynthesis, shared reactions) which originate from biosynthetic gene clusters on chromosome 2 and 4 [PMID 19662496]. According to their function as defense compounds against pathogen attacks the momilactones biosynthesis is inducible by various chemical and environmental factors such as the elicitors chitin oligosaccharide [PMID 19635799], cholate [PMID 18045629] and UV [PMID 17498837] and is also triggered by the plant hormone (-)-jasmonate [PMID 12226190]. Besides their role as phytoalexins momilactone A and momilactone B have been recognized as allelochemicals [PMID 15077625] involved in fending off the invasion of neighboring plants such as Lepidium sativum (cress) and Lactuca sativa (lettuce) [PMID 12809715, 12081533], Echinochloa crus-galli (barnyardgrass) [PMID 21758010] and Alisma plantago-aquatica (mad-dog weed, common water plantain). Momilactones have first been discovered in rice, characterized as growth inhibitors and structural elucidated and are one of the few natural diterpenoid phytoalexins for which a total synthesis in the laboratory has been achieved [PMID 12126415]. Although all of the diterpenoid phytoalexis observed in rice seem rather specific and appear to be restricted to the plant family Poaceae exceptions occur which indicate a broader distribution of these compounds within the realm of plants. Besides in rice momilactone A and momilactone B have been reported in the bryophytes, i.e. the moss Hypnum plumaeforme [PMID 18071239] where they are secreted in the environment proposed to act as phytoalexins and allelopathic agents to ensure pure and healthy colonies of the moss [PMID 19820317]. The occurrence of both mamilactones in the taxonomically distant moss has been discussed as a convergent or parallel evolution event reinforcing the defense system of the respective plants [PMID 21620514]. As observed in rice (-)-jasmonate also induces the biosynthesis of momilactones in Hypnum plumaeforme indicating that the formation of momilactones relates to biotic and abiotic stressors to which the moss might be exposed [PMID 19232772]. The momilactone A biosynthesis pathway and its reaction sequence is only partially known. The function of the cytochrome P450 dependend syn-pimaradiene oxidase (CYP99A3) catalyzing the formation of the momilactone intermediate (-)-9β-pimara-7,15-dien-19-oate has been determined, its encoding gene identified and the biochemistry of the reaction characterized. The observed transformation on C19 from a methyl to a carboxylic acid is one of the structural features of momilactone A [PMID 21175892] and the enzyme has been shown to be part of the momilactone biosynthetic gene cluster [PMID 17872948]. In order to complete the eponymous 19,6-γ-lactone ring of momilactone A the C6β-position must be hydroxylated which has been demonstrated with a multifunctional cytochrome P450 dependent 6-hydroxylase which utilized (-)-9β-pimara-7,15-diene yielding 6β-hydroxy-syn-pimaradiene [PMID 22215681]. However, it remains to be corroborated if this enzyme is involved at all and if so at what point of the biosynthetic sequence the 6β-hydroxylation occurs. The last step of the momilactone A formation is realized by the momilactone A synthase which catalyzes the ketonization of the hydroxyl group at C3 [PMID 17872948].

Steps:
1. (-)-9β-pimara-7,15-diene + dioxygen + a reduced [NADPH-hemoprotein reductase] => (-)-9β-pimara-7,15-dien-19-ol + an oxidized [NADPH-hemoprotein reductase] + H2O (RXN-12880)
   enzyme: (-)-9β-pimara-7,15-diene monooxygenase, encoded by Sobic.005G217500, Sobic.001G338900, Sobic.006G010200, Sobic.002G090900
2. (-)-9β-pimara-7,15-dien-19-ol + dioxygen + a reduced [NADPH-hemoprotein reductase] => (-)-9β-pimara-7,15-dien-19-al + an oxidized [NADPH-hemoprotein reductase] + 2 H2O (RXN-12881)
   enzyme: (-)-9β-pimara-7,15-dien-19-ol dehydrogenase, encoded by Sobic.005G217500, Sobic.001G338900, Sobic.006G010200, Sobic.002G090900
3. (-)-9β-pimara-7,15-dien-19-al + dioxygen + a reduced [NADPH-hemoprotein reductase] => (-)-9β-pimara-7,15-dien-19-oate + an oxidized [NADPH-hemoprotein reductase] + H2O + H+ (RXN-12882)
   enzyme: (-)-9β-pimara-7,15-dien-19-al monooxygenase, encoded by Sobic.005G217500, Sobic.001G338900, Sobic.006G010200, Sobic.002G090900
4. (-)-9β-pimara-7,15-dien-19-oate => 3β-hydroxy-9β-pimara-7,15-diene-19,6β-olide (RXN-15399)
   no enzyme is linked to this step in the database
5. (-)-9β-pimara-7,15-diene + a reduced [NADPH-hemoprotein reductase] + dioxygen => 6β-hydroxy-syn-pimaradiene + an oxidized [NADPH-hemoprotein reductase] + H2O (EC 1.14.14.-; RXN-15452)
   no enzyme is linked to this step in the database
6. 6β-hydroxy-syn-pimaradiene => 3β-hydroxy-9β-pimara-7,15-diene-19,6β-olide (RXN-15453)
   no enzyme is linked to this step in the database
7. 3β-hydroxy-9β-pimara-7,15-diene-19,6β-olide + NAD(P)+ => momilactone A + NAD(P)H + H+ (EC 1.1.1.295; RXN-9290)
   no enzyme is linked to this step in the database
   follows step 4

Genes (4): Sobic.005G217500, Sobic.001G338900, Sobic.006G010200, Sobic.002G090900
